Amino acid metabolism > degradation > threonine > threonine dehydratase
Miscanthus sinensis, MapMan bin assignment (PLAZA 5.0)

Identifier: 4.2.5.2
Parent bin: Amino acid metabolism > degradation > threonine

Genes assigned to this bin (2):
- Misin01G106200
- Misin05G226800
